Organism: Carnobacterium iners. Proteins placed by automatic annotation (unreviewed entries).

Sub-pathway: (R)-pantoate from 3-methyl-2-oxobutanoate
Step 2 of 2: 2-dehydropantoate 2-reductase (EC 1.1.1.169). Genes: SAMN04488700_0872 (A0A1X7MTQ9)
  (R)-pantoate + NADP(+) = 2-dehydropantoate + NADPH + H(+) [RHEA:16233]

Pathway: (R)-pantothenate biosynthesis (cofactor biosynthesis) in Carnobacterium iners.
